A KEGG organism pathway
Organism: Burkholderia stagnalis (Prokaryotes > Bacteria > Betaproteobacteria > Burkholderia)
Genes are placed on KEGG's reference pathway by orthology. The organism may not use every step.

Reaction sequence 1:
1) Betaine => N,N-Dimethylglycine. Betaine + NADH + H+ + Oxygen <=> N,N-Dimethylglycine + NAD+ + Formaldehyde + H2O (R13016, EC 1.14.13.251). Catalysed by glycine betaine monooxygenase A: WT74_30420; glycine betaine monooxygenase B: WT74_30415.
2) N,N-Dimethylglycine => Sarcosine. N,N-Dimethylglycine + 2 Oxidized ferredoxin + H2O <=> Sarcosine + Formaldehyde + 2 Reduced ferredoxin + 2 H+ (R13028, EC 1.5.7.3). Catalysed by N,N-dimethylglycine/sarcosine dehydrogenase: WT74_30440; N,N-dimethylglycine/sarcosine dehydrogenase ferredoxin subunit: WT74_30435; N,N-dimethylglycine/sarcosine catabolism electron transfer flavoprotein subunit alpha: WT74_30430; N,N-dimethylglycine/sarcosine catabolism electron transfer flavoprotein subunit beta: WT74_30425.
3) Sarcosine => Glycine. Sarcosine + H2O + Oxygen <=> Glycine + Formaldehyde + Hydrogen peroxide (R00610, EC 1.5.3.1). Catalysed by sarcosine oxidase, subunit alpha: WT74_30755; sarcosine oxidase, subunit beta: WT74_30765; sarcosine oxidase, subunit delta: WT74_30760; sarcosine oxidase, subunit gamma: WT74_30750. Alternatively: Sarcosine + Tetrahydrofolate + Oxygen <=> Glycine + 5,10-Methylenetetrahydrofolate + Hydrogen peroxide (R12967, EC 1.5.3.24). Catalysed by sarcosine oxidase, subunit alpha: WT74_30755; sarcosine oxidase, subunit beta: WT74_30765; sarcosine oxidase, subunit delta: WT74_30760; sarcosine oxidase, subunit gamma: WT74_30750. Alternatively: Sarcosine + 2 Oxidized ferredoxin + H2O <=> Glycine + Formaldehyde + 2 Reduced ferredoxin + 2 H+ (R13029, EC 1.5.7.3). Catalysed by N,N-dimethylglycine/sarcosine dehydrogenase: WT74_30440; N,N-dimethylglycine/sarcosine dehydrogenase ferredoxin subunit: WT74_30435; N,N-dimethylglycine/sarcosine catabolism electron transfer flavoprotein subunit alpha: WT74_30430; N,N-dimethylglycine/sarcosine catabolism electron transfer flavoprotein subunit beta: WT74_30425.
4) Glycine <=> L-Serine. 5,10-Methylenetetrahydrofolate + Glycine + H2O <=> Tetrahydrofolate + L-Serine (R00945, EC 2.1.2.1). Catalysed by glycine hydroxymethyltransferase: glyA (WT74_03920), glyA (WT74_30455).
5) L-Serine => Pyruvate. L-Serine <=> Pyruvate + Ammonia (R00220, EC 4.3.1.17, 4.3.1.19). Catalysed by L-serine dehydratase: WT74_00840, WT74_30770; threonine dehydratase: WT74_10200, WT74_14495; L-serine/L-threonine ammonia-lyase: WT74_06480.

Reaction sequence 2:
1) L-Aspartate => 4-Phospho-L-aspartate. ATP + L-Aspartate <=> ADP + 4-Phospho-L-aspartate (R00480, EC 2.7.2.4). Catalysed by aspartate kinase: WT74_10845.
2) 4-Phospho-L-aspartate => L-Aspartate 4-semialdehyde. L-Aspartate 4-semialdehyde + Orthophosphate + NADP+ <=> 4-Phospho-L-aspartate + NADPH + H+ (R02291, EC 1.2.1.11). Catalysed by aspartate-semialdehyde dehydrogenase: WT74_24210.
3) L-Aspartate 4-semialdehyde <=> L-Homoserine. L-Homoserine + NAD+ <=> L-Aspartate 4-semialdehyde + NADH + H+ (R01773, EC 1.1.1.3). Catalysed by homoserine dehydrogenase: WT74_09705, WT74_26805. Alternatively: L-Homoserine + NADP+ <=> L-Aspartate 4-semialdehyde + NADPH + H+ (R01775, EC 1.1.1.3). Catalysed by homoserine dehydrogenase: WT74_09705, WT74_26805.
4) L-Homoserine => O-Phospho-L-homoserine. ATP + L-Homoserine <=> ADP + O-Phospho-L-homoserine (R01771, EC 2.7.1.39). Catalysed by homoserine kinase type II: WT74_23675.
5) O-Phospho-L-homoserine => L-Threonine. O-Phospho-L-homoserine + H2O <=> L-Threonine + Orthophosphate (R01466, EC 4.2.3.1). Catalysed by threonine synthase: WT74_09700.

Reaction sequence 3:
1) 3-Phospho-D-glycerate <=> 3-Phosphonooxypyruvate. 3-Phospho-D-glycerate + NAD+ <=> 3-Phosphonooxypyruvate + NADH + H+ (R01513, EC 1.1.1.95). Catalysed by D-3-phosphoglycerate dehydrogenase / 2-oxoglutarate reductase: WT74_16515.
2) 3-Phosphonooxypyruvate <=> O-Phospho-L-serine. O-Phospho-L-serine + 2-Oxoglutarate <=> 3-Phosphonooxypyruvate + L-Glutamate (R04173, EC 2.6.1.52). Catalysed by phosphoserine aminotransferase: WT74_05200.
3) O-Phospho-L-serine => L-Serine. O-Phospho-L-serine + H2O <=> L-Serine + Orthophosphate (R00582, EC 3.1.3.3). Catalysed by phosphoserine phosphatase: WT74_09340.

Reaction sequence 4:
1) Choline => Betaine aldehyde. Choline + Acceptor <=> Betaine aldehyde + Reduced acceptor (R01025, EC 1.1.99.1). Catalysed by choline dehydrogenase: WT74_30540.
2) Betaine aldehyde => Betaine. Betaine aldehyde + NAD+ + H2O <=> Betaine + NADH + 2 H+ (R02565, EC 1.2.1.8). Catalysed by betaine-aldehyde dehydrogenase: WT74_21465, WT74_22385, WT74_24390, WT74_30535. Alternatively: Betaine aldehyde + NADP+ + H2O <=> Betaine + NADPH + 2 H+ (R02566, EC 1.2.1.8). Catalysed by betaine-aldehyde dehydrogenase: WT74_21465, WT74_22385, WT74_24390, WT74_30535.

Reaction sequence 5:
1) Glycine + Lipoylprotein <=> [Protein]-S8-aminomethyldihydrolipoyllysine + CO2 (R03425, EC 1.4.4.2). Catalysed by glycine cleavage system P protein (glycine dehydrogenase): WT74_00850.
2) [Protein]-S8-aminomethyldihydrolipoyllysine + Tetrahydrofolate <=> Dihydrolipoylprotein + 5,10-Methylenetetrahydrofolate + Ammonia (R04125, EC 2.1.2.10). Catalysed by glycine cleavage system T protein (aminomethyltransferase): WT74_00860.
3) Dihydrolipoylprotein => Lipoylprotein. Dihydrolipoylprotein + NAD+ <=> Lipoylprotein + NADH + H+ (R03815, EC 1.8.1.4). Catalysed by dihydrolipoyl dehydrogenase: WT74_07630, WT74_11155, WT74_18540.
4) From the substrate of step 2: Glycine + Tetrahydrofolate => Ammonia + 5,10-Methylenetetrahydrofolate. Glycine + Tetrahydrofolate + NAD+ <=> 5,10-Methylenetetrahydrofolate + Ammonia + CO2 + NADH + H+ (R01221, EC 1.4.1.27). Catalysed by glycine cleavage system P protein (glycine dehydrogenase): WT74_00850; dihydrolipoyl dehydrogenase: WT74_07630, WT74_11155, WT74_18540; glycine cleavage system T protein (aminomethyltransferase): WT74_00860; glycine cleavage system H protein: WT74_00855.

Further reactions:
- N(gamma)-Acetyldiaminobutyrate => Ectoine. N(gamma)-Acetyldiaminobutyrate <=> H2O + Ectoine (R06979, EC 4.2.1.108). Catalysed by L-ectoine synthase: WT74_17120.
- L-Threonine <=> Glycine. L-Threonine <=> Glycine + Acetaldehyde (R00751, EC 4.1.2.48). Catalysed by threonine aldolase: WT74_32130.
- Glycine <=> L-2-Amino-3-oxobutanoic acid. Acetyl-CoA + Glycine <=> CoA + L-2-Amino-3-oxobutanoic acid (R00371, EC 2.3.1.29). Catalysed by glycine C-acetyltransferase: WT74_20400.
- Aminoacetone => Methylglyoxal. Aminoacetone + H2O + Oxygen <=> Methylglyoxal + Ammonia + Hydrogen peroxide (R02529, EC 1.4.3.4). Catalysed by monoamine oxidase: WT74_06290, WT74_06350.
- Glycine => 5-Aminolevulinate. Succinyl-CoA + Glycine <=> 5-Aminolevulinate + CoA + CO2 (R00830, EC 2.3.1.37). Catalysed by 5-aminolevulinate synthase: WT74_19715.
- Glycine <=> L-Allothreonine. L-Allothreonine <=> Glycine + Acetaldehyde (R06171, EC 4.1.2.48). Catalysed by threonine aldolase: WT74_32130.
- L-Allothreonine => L-2-Amino-3-oxobutanoic acid. L-Allothreonine + NADP+ <=> L-2-Amino-3-oxobutanoic acid + NADPH + H+ (R10851, EC 1.1.1.381). Catalysed by 3-hydroxy acid dehydrogenase / malonic semialdehyde reductase: WT74_03915.
- L-Threonine => 2-Oxobutanoate. L-Threonine <=> 2-Oxobutanoate + Ammonia (R00996, EC 4.3.1.19). Catalysed by threonine dehydratase: WT74_10200, WT74_14495; L-serine/L-threonine ammonia-lyase: WT74_06480.
- L-Threonine => L-2-Amino-3-oxobutanoic acid. L-Threonine + NAD+ <=> L-2-Amino-3-oxobutanoic acid + NADH + H+ (R01465, EC 1.1.1.103). Catalysed by threonine 3-dehydrogenase: tdh (WT74_20405).
- L-Serine <=> D-Serine (R00589, EC 5.1.1.10). Catalysed by amino-acid racemase: WT74_11195.
- L-Serine => Phosphatidylserine. CDP-diacylglycerol + L-Serine <=> CMP + Phosphatidylserine (R01800, EC 2.7.8.8). Catalysed by CDP-diacylglycerol---serine O-phosphatidyltransferase: WT74_11960, WT74_28445.
- L-Serine => L-Tryptophan. L-Serine + Indoleglycerol phosphate <=> L-Tryptophan + D-Glyceraldehyde 3-phosphate + H2O (R02722, EC 4.2.1.20). Catalysed by tryptophan synthase alpha chain: WT74_24245; tryptophan synthase beta chain: WT74_24235.
- D-Glycerate <=> Hydroxypyruvate. D-Glycerate + NAD+ <=> Hydroxypyruvate + NADH + H+ (R01388, EC 1.1.1.29, 1.1.1.81). Catalysed by glycerate dehydrogenase: WT74_08750; glyoxylate/hydroxypyruvate/2-ketogluconate reductase: WT74_05550, WT74_09090; glyoxylate/hydroxypyruvate reductase: WT74_15620, WT74_19125.
- D-Glycerate <=> Hydroxypyruvate. D-Glycerate + NADP+ <=> Hydroxypyruvate + NADPH + H+ (R01392, EC 1.1.1.79, 1.1.1.81). Catalysed by glyoxylate/hydroxypyruvate/2-ketogluconate reductase: WT74_05550, WT74_09090; glyoxylate/hydroxypyruvate reductase: WT74_15620, WT74_19125.
- D-Glycerate => 2-Phospho-D-glycerate. D-Glycerate + ATP <=> 2-Phospho-D-glycerate + ADP (R08572, EC 2.7.1.165). Catalysed by glycerate 2-kinase: WT74_10065.
- 2-Phospho-D-glycerate <=> 3-Phospho-D-glycerate (R01518, EC 5.4.2.11). Catalysed by 2,3-bisphosphoglycerate-dependent phosphoglycerate mutase: gpmA (WT74_15125); 2,3-bisphosphoglycerate-dependent phosphoglycerate mutase: WT74_03365.

The pathway described above: Glycine, serine and threonine metabolism - Burkholderia stagnalis
KEGG pathway bstg00260
Class: Metabolism > Amino acid metabolism

Serine is derived from 3-phospho-D-glycerate, an intermediate of glycolysis, and glycine is derived from serine. Threonine is an essential amino acid, which animals cannot synthesize. In bacteria and plants, threonine is derived from aspartate.

Modules complete in this genome:
- Serine biosynthesis, glycerate-3P => serine (M00020)
- Threonine biosynthesis, aspartate => homoserine => threonine (M00018)
- Betaine biosynthesis, choline => betaine (M00555)
- Glycine cleavage system (M00621)
- Betaine degradation, bacteria, betaine => pyruvate (M00975)
